Organism: Hordeum vulgare
Source: MapMan bin assignment (PLAZA 5.0)

Genes assigned to this bin (3):
- Horvu_MOREX_1H01G461500
- Horvu_MOREX_3H01G209000
- Horvu_MOREX_3H01G535700

MapMan bin: Protein biosynthesis > ribosome biogenesis > small ribosomal subunit (SSU) > SSU proteome > component RPS15a
Identifier: 17.1.3.1.17
Parent bin: Protein biosynthesis > ribosome biogenesis > small ribosomal subunit (SSU) > SSU proteome
